Organism: Amycolatopsis echigonensis. Proteins placed by automatic annotation (unreviewed entries).

Other members. Genes: ATK30_5001 (A0A2N3WJT5)

Pathway: protein glycosylation (protein modification) in Amycolatopsis echigonensis.
